phenylpropanoid biosynthesis

Organism: Oryza glaberrima
Source: OglaberrimaCyc enzyme list, placed on PMN pathways by enzyme name (computationally predicted pathway/genome database)

Identifier: PWY-361
Synonyms: monolignol biosynthesis; monolignols biosynthesis; lignin biosynthesis
Pathway class: Lignin Biosynthesis; Secondary Cell Wall
Linked pathways: NADPH -> (S)-malate + NADP+ => pyruvate + CO2 + NADPH; sinapaldehyde -> ferulate and sinapate biosynthesis; coniferaldehyde -> monolignol glucosides biosynthesis -> ferulate and sinapate biosynthesis; 4-coumarate -> phenylpropanoid biosynthesis, initial reactions
Evidence in the reference record: experimental
References: PMID 14503002, 11960740

Summary (from the reference record of this pathway):
Lignin is a three dimensional polymer of phenylpropanoid alcohols (monolignols). Lignin is always associated with cell wall cellulose and hemicellulose, and provides mechanical rigidity to plant-supporting and plant-conducting tissues. There are three monolignols, p-coumaryl alcohol, coniferyl alcohol, and sinapyl alcohol. The relative amounts of these monolignols found in lignin show plant specificity. Gymnosperm lignins contain mainly coniferyl alcohol, angiosperm lignins contain both coniferyl alcohol and sinapyl alcohol, whereas all three types of monolignols are found within lignins of grasses. The transport of monolignols to the cell wall and their lignification to lignin is poorly understood. These events possibly involve glucosylation. Lignification is possibly catalyzed by peroxidase. In the past decade, the lignin biosynthesis pathway has been redrawn several times based on new genetic and biochemical evidences. The pathway depicted here only illustrates the major routes to lignin monomers.

Reaction steps:
1. 4-coumarate + coenzyme A + ATP => (E)-4-coumaroyl-CoA + AMP + diphosphate (EC 6.2.1.12; 4-COUMARATE--COA-LIGASE-RXN)
   enzyme: 4-coumarate--CoA ligase, encoded by ORGLA09G0153900, ORGLA08G0145000, ORGLA08G0065300, ORGLA03G0038200, ORGLA03G0021700, ORGLA06G0195400, ORGLA02G0054100
2. L-quinate + (E)-4-coumaroyl-CoA => trans-5-O-(4-coumaroyl)-D-quinate + coenzyme A (EC 2.3.1.133; RXN-2601)
   enzyme: hydroxycinnamoyl-CoA quinate hydroxycinnamoyltransferase, encoded by ORGLA07G0051200
3. H+ + trans-5-O-(4-coumaroyl)-D-quinate + dioxygen + NADPH => chlorogenate + H2O + NADP+ (EC 1.14.13.36; 1.14.13.36-RXN)
   enzyme: trans-5-O-(4-coumaroyl)-D-quinate,NADPH:oxygen oxidoreductase (3-hydroxylating), encoded by ORGLA10G0079000, ORGLA10G0040100, ORGLA05G0185200
4. chlorogenate + coenzyme A <=> (E)-caffeoyl-CoA + L-quinate (EC 2.3.1; RXN-2622)
   no enzyme is linked to this step in the database
5. shikimate + (E)-4-coumaroyl-CoA => 4-coumaroylshikimate + coenzyme A (EC 2.3.1.133; 2.3.1.133-RXN)
   enzyme: shikimate O-hydroxycinnamoyltransferase, encoded by ORGLA04G0147900, ORGLA01G0405400, ORGLA11G0048500, ORGLA08G0191800, ORGLA08G0052600, ORGLA08G0002200, ORGLA08G0002700, ORGLA08G0002800, ORGLA02G0206100, ORGLA06G0050600, ORGLA06G0050800, ORGLA11G0213200, ORGLA08G0221600
   follows step 1
6. 4-coumaroylshikimate + NADPH + dioxygen + H+ => 5-O-caffeoylshikimate + NADP+ + H2O (EC 1.14.13.36; RXN-2581)
   enzyme: p-coumaroyl ester 3'-hydroxylase, encoded by ORGLA10G0079000, ORGLA10G0040100, ORGLA05G0185200
7. 5-O-caffeoylshikimate + coenzyme A => (E)-caffeoyl-CoA + shikimate (EC 2.3.1; RXN-2621)
   enzyme: caffeoyl-CoA:shikimate O-(hydroxycinnamoyl)transferase, encoded by ORGLA07G0023300, ORGLA06G0001300, ORGLA01G0314600, ORGLA05G0161200
8. S-adenosyl-L-methionine + (E)-caffeoyl-CoA => H+ + feruloyl-CoA + S-adenosyl-L-homocysteine (EC 2.1.1.104; CAFFEOYL-COA-O-METHYLTRANSFERASE-RXN)
   enzyme: caffeoyl-CoA O-methyltransferase, encoded by ORGLA09G0108800, ORGLA08G0169500, ORGLA08G0169700, ORGLA08G0026000, ORGLA06G0040600
   follows step 4
9. H+ + feruloyl-CoA + NADPH => coniferaldehyde + NADP+ + coenzyme A (EC 1.2.1.44; RXN-1106)
   enzyme: Cinnamoyl-CoA reductase, encoded by ORGLA01G0099700, ORGLA10G0147500, ORGLA03G0355900, ORGLA03G0356700, ORGLA09G0076800, ORGLA09G0023600, ORGLA09G0023900, ORGLA09G0024000, ORGLA09G0010800, ORGLA08G0141400, ORGLA08G0075300, ORGLA02G0319100, ORGLA02G0320900, ORGLA02G0321000, ORGLA02G0321100, ORGLA02G0321200, ORGLA02G0056800, ORGLA05G0233500, ORGLA01G0296500, ORGLA09G0180600, ORGLA09G0180700, ORGLA09G0180900, ORGLA09G0181400, ORGLA09G0181500, ORGLA01G0194000
   enzyme: cinnamoyl-CoA reductase, encoded by ORGLA12G0178800, ORGLA08G0042400, ORGLA09G0180800, ORGLA09G0181600
10. H+ + coniferaldehyde + NADPH + dioxygen => 5-hydroxy-coniferaldehyde + NADP+ + H2O (EC 1.14.13; RXN-1142)
   enzyme: coniferyl aldehyde 5-hydroxylase, encoded by ORGLA04G0172900, ORGLA03G0007900, ORGLA06G0126300, ORGLA11G0211200
11. S-adenosyl-L-methionine + 5-hydroxy-coniferaldehyde => H+ + S-adenosyl-L-homocysteine + sinapaldehyde (EC 2.1.1.68; RXN-1143)
   no enzyme is linked to this step in the database
12. sinapaldehyde + NADPH + H+ => sinapyl alcohol + NADP+ (EC 1.1.1.195; RXN-1125)
   enzyme: Cinnamyl-alcohol dehydrogenase, encoded by ORGLA04G0221000, ORGLA04G0037600, ORGLA10G0094500, ORGLA09G0070800, ORGLA09G0070900, ORGLA09G0071000, ORGLA09G0071100, ORGLA08G0072700, ORGLA03G0086300, ORGLA02G0061600, ORGLA08G0235200, ORGLA01G0149600
13. coniferaldehyde + NADPH + H+ => coniferyl alcohol + NADP+ (EC 1.1.1.195, 1.1.1.194; RXN-2602)
   enzyme: Cinnamyl-alcohol dehydrogenase, encoded by ORGLA04G0221000, ORGLA04G0037600, ORGLA10G0094500, ORGLA09G0070800, ORGLA09G0070900, ORGLA09G0071000, ORGLA09G0071100, ORGLA08G0072700, ORGLA03G0086300, ORGLA02G0061600, ORGLA08G0235200, ORGLA01G0149600
   follows step 9
14. (E)-4-coumaroyl-CoA + NADPH + H+ => 4-coumaraldehyde + NADP+ + coenzyme A (EC 1.2.1.44; RXN-1101)
   no enzyme is linked to this step in the database
   follows step 1
15. 4-coumaraldehyde + NADPH + H+ => 4-coumaryl alcohol + NADP+ (EC 1.1.1.195; RXN-1102)
   enzyme: Cinnamyl-alcohol dehydrogenase, encoded by ORGLA04G0221000, ORGLA04G0037600, ORGLA10G0094500, ORGLA09G0070800, ORGLA09G0070900, ORGLA09G0071000, ORGLA09G0071100, ORGLA08G0072700, ORGLA03G0086300, ORGLA02G0061600, ORGLA08G0235200, ORGLA01G0149600

Genes (78): ORGLA09G0153900, ORGLA08G0145000, ORGLA08G0065300, ORGLA03G0038200, ORGLA03G0021700, ORGLA06G0195400, ORGLA02G0054100, ORGLA07G0051200, ORGLA10G0079000, ORGLA10G0040100, ORGLA05G0185200, ORGLA04G0147900, ORGLA01G0405400, ORGLA11G0048500, ORGLA08G0191800, ORGLA08G0052600, ORGLA08G0002200, ORGLA08G0002700, ORGLA08G0002800, ORGLA02G0206100, ORGLA06G0050600, ORGLA06G0050800, ORGLA11G0213200, ORGLA08G0221600, ORGLA07G0023300, ORGLA06G0001300, ORGLA01G0314600, ORGLA05G0161200, ORGLA09G0108800, ORGLA08G0169500, ORGLA08G0169700, ORGLA08G0026000, ORGLA06G0040600, ORGLA01G0099700, ORGLA12G0178800, ORGLA10G0147500, ORGLA03G0355900, ORGLA03G0356700, ORGLA09G0076800, ORGLA09G0023600, ORGLA09G0023900, ORGLA09G0024000, ORGLA09G0010800, ORGLA08G0141400, ORGLA08G0075300, ORGLA08G0042400, ORGLA02G0319100, ORGLA02G0320900, ORGLA02G0321000, ORGLA02G0321100, ORGLA02G0321200, ORGLA02G0056800, ORGLA05G0233500, ORGLA01G0296500, ORGLA09G0180600, ORGLA09G0180700, ORGLA09G0180800, ORGLA09G0180900, ORGLA09G0181400, ORGLA09G0181500, ORGLA09G0181600, ORGLA01G0194000, ORGLA04G0172900, ORGLA03G0007900, ORGLA06G0126300, ORGLA11G0211200, ORGLA04G0221000, ORGLA04G0037600, ORGLA10G0094500, ORGLA09G0070800, ORGLA09G0070900, ORGLA09G0071000, ORGLA09G0071100, ORGLA08G0072700, ORGLA03G0086300, ORGLA02G0061600, ORGLA08G0235200, ORGLA01G0149600
